Phospholipid metabolism in Parafrankia irregularis

Class: Lipid metabolism. Proteins placed by automatic annotation (unreviewed entries).

Other members. Genes: Ga0074812_105275 (A0A0S4QJ86), Ga0074812_12874 (A0A0S4QWP1)
